Organism: Mus musculus

Inferred computationally, by protein orthology, from the curated human pathway; names of forms and residue numbers follow that pathway's proteins.

Steps:

Step 1: F1Fo ATP synthase dimerizes
Reaction: 2 F1Fo ATP synthase => F1Fo ATP synthase dimer
Takes place in: mitochondrial inner membrane
Where:
  F1Fo ATP synthase = complex of ATP5S tetramer, ATPase CF(0), ATP5PO, ATPase CF(1)
  ATP5S tetramer = complex of 4 ATP5S (Dmac2l)
  ATPase CF(0) = complex of 8 ATP synthase subunit c, Atp5mj, ATP5PF, Mtatp6, ATP5MF, Mtatp8, ATP5ME, Atp5mk, ATP5PB, ATP5PD, ATP5MG
  ATP synthase subunit c = any of Atp5mc3(62-136), Atp5mc2, Atp5mc1
  ATPase CF(1) = complex of Atp5f1e, 3 Atp5f1b, 3 Atp5f1a, Atp5f1d, Atp5f1c
  F1Fo ATP synthase dimer = complex of 2 F1Fo ATP synthase
Evidence (PubMed): 21836051, 25285856, 24098383, 18323778, 17121862, 22864911, 20833715

Members (20): ATP6, ATP8, Atp5f1a, Atp5f1b, Atp5f1c, Atp5f1d, Atp5f1e, Atp5mc1, Atp5mc2, Atp5mc3, Atp5me, Atp5mf, Atp5mg, Atp5mj, Atp5mk, Atp5pb, Atp5pd, Atp5pf, Atp5po, Dmac2l

These steps make up the pathway: Cristae formation
Reactome R-MMU-8949613; GO: cristae formation (GO:0042407)

Parent pathway: Mitochondrial biogenesis

Evidence (PubMed): 27614134, 21081504, 27062547, 18620004, 27245231, 21679683, 22664329, 27974214